Organism: Sus scrofa

Inferred computationally, by protein orthology, from the curated human pathway; names of forms and residue numbers follow that pathway's proteins.

Steps in order:

Step 1. CST complex formation
Reaction: CTC1 + TEN1 + STN1 -> CST complex
Compartment: nucleoplasm
Where:
  CST complex = complex of CTC1, TEN1, STN1
References, PMID: 19854130
Leads to: step 3, step 2

Step 2. DNA polymerase:primase binds G-strand of the telomere
Reaction: CST complex + DNA polymerase alpha:primase + Telomeric G-strand chromosome end with two additional single strand repeats -> POLA:primase:G-strand extended telomere end
Compartment: nucleoplasm
Where:
  DNA polymerase alpha:primase = complex of POLA1, POLA2, PRIM1:PRIM2
  PRIM1:PRIM2 = complex of PRIM2, PRIM1
  Telomeric G-strand chromosome end with two additional single strand repeats = complex of polynucleotide, Shelterin complex
  Shelterin complex = complex of TINF2, ACD, TERF1 homodimer, TERF2 homodimer, POT1, 2 TERF2IP
  TERF1 homodimer = complex of 2 TERF1
  TERF2 homodimer = complex of 2 TERF2
  POLA:primase:G-strand extended telomere end = complex of polynucleotide, CST complex, Shelterin complex, DNA polymerase alpha:primase
References, PMID: 29774655, 30026550
Follows, from another pathway: Disassociation of Telomerase RNP and the Chromosome End
Leads to: step 3

Step 3. The primase component of DNA polymerase:primase synthesizes a 6-10 nucleotide RNA primer on the G strand of the telomere
Reaction: NTP(4-) + POLA:primase:G-strand extended telomere end -> RNA primer:G-strand extended telomere end:POLA:primase
Compartment: nucleoplasm
Catalyst: POLA:primase:G-strand extended telomere end, DNA-directed RNA polymerase activity (active unit: PRIM1:PRIM2) (EC 2.7.7.6)
Positive regulators: CST complex
Where:
  NTP(4-) = nucleoside 5'-triphoshate(4-)
  RNA primer:G-strand extended telomere end:POLA:primase = complex of polynucleotide, CST complex, Shelterin complex, DNA polymerase alpha:primase, RNA primer
References, PMID: 16314528, 30026550, 6693436
Leads to: step 4

Step 4. The polymerase component of DNA polymerase alpha:primase synthesizes a 20-nucleotide primer on the G strand of the telomere
Reaction: dCTP + dGTP + TTP + RNA primer:G-strand extended telomere end:POLA:primase + dATP -> RNA primer:DNA primer:G-strand extended telomere:POLA:primase
Compartment: nucleoplasm
Catalyst: RNA primer:G-strand extended telomere end:POLA:primase, DNA-directed DNA polymerase activity (active unit: DNA polymerase alpha:primase) (EC 2.7.7.7)
Where:
  TTP = dTTP(4-)
  RNA primer:DNA primer:G-strand extended telomere:POLA:primase = complex of DNA primer, RNA primer:G-strand extended telomere end:POLA:primase
References, PMID: 28334750, 20639858, 16314528, 30026550, 22871736
Leads on, in another pathway, to: RFC binding displaces Pol Alpha on the C-strand of the telomere

Genes (13): ACD, CTC1, POLA1, POLA2, POT1, PRIM1, PRIM2, STN1, TEN1, TERF1, TERF2, TERF2IP, TINF2

Name of the pathway: Telomere C-strand synthesis initiation
Reactome R-SSC-174430; GO: telomere maintenance via semi-conservative replication (GO:0032201)

Part of: Telomere C-strand (Lagging Strand) Synthesis

References, PMID: 11327863, 11395402, 6693436